Adenosylcobalamin biosynthesis in Gaiella occulta

Class: Cofactor biosynthesis. Proteins placed by automatic annotation (unreviewed entries).

Sub-pathway: cob(II)yrinate a,c-diamide from precorrin-2 (aerobic route)
Step 9 of 10: hydrogenobyrinic acid a,c-diamide synthase (glutamine-hydrolyzing) (EC 6.3.5.9). Genes: cobB (Gocc_2731, A0A7M2YV33)
  hydrogenobyrinate + 2 L-glutamine + 2 ATP + 2 H2O = hydrogenobyrinate a,c-diamide + 2 L-glutamate + 2 ADP + 2 phosphate + 2 H(+) [RHEA:12544]

Sub-pathway: cob(II)yrinate a,c-diamide from sirohydrochlorin (anaerobic route)
Step 6 of 10: cobalt-precorrin-5B (C(1))-methyltransferase (EC 2.1.1.195). Genes: cbiD (Gocc_2728, A0A7M2YVU4)
  Co-precorrin-5B + S-adenosyl-L-methionine = Co-precorrin-6A + S-adenosyl-L-homocysteine [RHEA:26285]

Sub-pathway: adenosylcobalamin from cob(II)yrinate a,c-diamide
Step 2 of 7: corrinoid adenosyltransferase (EC 2.5.1.17). Genes: Gocc_1214 (A0A7M2YZ82)
  2 cob(II)alamin + reduced [electron-transfer flavoprotein] + 2 ATP = 2 adenosylcob(III)alamin + 2 triphosphate + oxidized [electron-transfer flavoprotein] + 3 H(+) [RHEA:28671]
  2 cob(II)yrinate a,c diamide + reduced [electron-transfer flavoprotein] + 2 ATP = 2 adenosylcob(III)yrinate a,c-diamide + 2 triphosphate + oxidized [electron-transfer flavoprotein] + 3 H(+) [RHEA:11528]
Step 5 of 7: adenosylcobinamide-phosphate guanylyltransferase (EC 2.7.7.62); adenosylcobinamide kinase (EC 2.7.1.156). Genes: Gocc_2716 (A0A7M2YU78)
  adenosylcob(III)inamide phosphate + GTP + H(+) = adenosylcob(III)inamide-GDP + diphosphate [RHEA:22712]
  adenosylcob(III)inamide + ATP = adenosylcob(III)inamide phosphate + ADP + H(+) [RHEA:15769]
  adenosylcob(III)inamide + GTP = adenosylcob(III)inamide phosphate + GDP + H(+) [RHEA:15765]
Step 7 of 7: adenosylcobinamide-GDP ribazoletransferase (EC 2.7.8.26). Genes: cobS (Gocc_2718, A0A7M2YVT4)
  alpha-ribazole + adenosylcob(III)inamide-GDP = adenosylcob(III)alamin + GMP + H(+) [RHEA:16049]
  alpha-ribazole 5'-phosphate + adenosylcob(III)inamide-GDP = adenosylcob(III)alamin 5'-phosphate + GMP + H(+) [RHEA:23560]

Not placed at a step:
Other members. Genes: Gocc_2727 (A0A7M2YU26), cobQ (Gocc_2737, A0A7M2YU37), Gocc_2726 (A0A7M2YU89), Gocc_2725 (A0A7M2YUP2), Gocc_2730 (A0A7M2YVH8), cobD (Gocc_2719, A0A7M2YVX6), Gocc_2729 (A0A7M2YVY4)
